External stimuli response > temperature
Chlamydomonas reinhardtii, MapMan bin assignment (PLAZA 5.0)

Identifier: 26.4
Parent bin: External stimuli response
Child terms with annotated genes: External stimuli response > temperature > heat response (3); External stimuli response > temperature > cold response (2)

External stimuli response > temperature > heat response (3):
- CHLRE_11g467644v5 (uncharacterized protein)
- CHLRE_02g090850v5 (uncharacterized protein)
- CHLRE_01g002400v5 (uncharacterized protein)

External stimuli response > temperature > cold response (2):
- CHLRE_16g674739v5 (uncharacterized protein)
- CHLRE_06g268600v5 (uncharacterized protein)
